Dimethylallyl diphosphate biosynthesis in Okeania hirsuta

Class: Isoprenoid biosynthesis. Proteins placed by automatic annotation (unreviewed entries).

Sub-pathway: dimethylallyl diphosphate from (2E)-4-hydroxy-3-methylbutenyl diphosphate
Step 1 of 1: 4-hydroxy-3-methylbut-2-enyl diphosphate reductase (EC 1.17.7.4). Genes: ispH (D5R40_09805, A0A3N6PN89)
  dimethylallyl diphosphate + 2 oxidized [2Fe-2S]-[ferredoxin] + H2O = (2E)-4-hydroxy-3-methylbut-2-enyl diphosphate + 2 reduced [2Fe-2S]-[ferredoxin] + 2 H(+) [RHEA:24825]
  isopentenyl diphosphate + 2 oxidized [2Fe-2S]-[ferredoxin] + H2O = (2E)-4-hydroxy-3-methylbut-2-enyl diphosphate + 2 reduced [2Fe-2S]-[ferredoxin] + 2 H(+) [RHEA:24488]
